Heme O biosynthesis in Cryobacterium melibiosiphilum

Class: Porphyrin-containing compound metabolism. Proteins placed by automatic annotation (unreviewed entries).

Sub-pathway: heme O from protoheme
Step 1 of 1: heme o synthase (EC 2.5.1.141). Genes: ctaB (D6T64_15450, A0A3A5MDB7)
  heme b + (2E,6E)-farnesyl diphosphate + H2O = Fe(II)-heme o + diphosphate [RHEA:28070]
